MapMan bin: Lipid metabolism > galactolipid and sulfolipid biosynthesis > digalactosyldiacylglycerol synthase (DGD)
Species: Lonicera japonica
Database: MapMan bin assignment (PLAZA 5.0)
Identifier: 5.3.3
Parent bin: Lipid metabolism > galactolipid and sulfolipid biosynthesis

Genes assigned to this bin (2):
- Lj1C1053G4
- Lj7C517T7
